Pathway: Pyruvate metabolism - Luteolibacter sp. LG18
KEGG pathway lui00620
Organism: Luteolibacter sp. LG18 (Prokaryotes > Bacteria > Verrucomicrobiota > Luteolibacter)
Projected from a reference pathway through KEGG orthologs, so not all of it need apply to this organism.
Class: Metabolism > Carbohydrate metabolism

[Pyruvate oxidation, pyruvate => acetyl-CoA (module M00307, complete in this genome)]
(1) Pyruvate + Thiamin diphosphate => 2-(alpha-Hydroxyethyl)thiamine diphosphate. Pyruvate + Thiamin diphosphate <=> 2-(alpha-Hydroxyethyl)thiamine diphosphate + CO2 (R00014, EC 1.2.4.1). Catalysed by pyruvate dehydrogenase E1 component subunit alpha: pdhA_1 (llg_13370); pyruvate dehydrogenase E1 component subunit beta: acoB (llg_13360).
(2) 2-(alpha-Hydroxyethyl)thiamine diphosphate + Enzyme N6-(lipoyl)lysine <=> [Dihydrolipoyllysine-residue acetyltransferase] S-acetyldihydrolipoyllysine + Thiamin diphosphate (R03270, EC 1.2.4.1). Catalysed by pyruvate dehydrogenase E1 component subunit alpha: pdhA_1; pyruvate dehydrogenase E1 component subunit beta: acoB.
(3) [Dihydrolipoyllysine-residue acetyltransferase] S-acetyldihydrolipoyllysine <=> Acetyl-CoA + Enzyme N6-(dihydrolipoyl)lysine. Acetyl-CoA + Enzyme N6-(dihydrolipoyl)lysine <=> CoA + [Dihydrolipoyllysine-residue acetyltransferase] S-acetyldihydrolipoyllysine (R02569, EC 2.3.1.12). Catalysed by pyruvate dehydrogenase E2 component (dihydrolipoyllysine-residue acetyltransferase): llg_13340.
- Alternative to steps 1-3: Pyruvate => Acetyl-CoA. Pyruvate + CoA + NAD+ <=> Acetyl-CoA + CO2 + NADH + H+ (R00209, EC 1.2.1.104). Catalysed by pyruvate dehydrogenase E1 component subunit alpha: pdhA_1; pyruvate dehydrogenase E1 component subunit beta: acoB; dihydrolipoyl dehydrogenase: lpd (llg_12580); pyruvate dehydrogenase E2 component (dihydrolipoyllysine-residue acetyltransferase): llg_13340.
(4) Enzyme N6-(dihydrolipoyl)lysine <=> Enzyme N6-(lipoyl)lysine. Enzyme N6-(dihydrolipoyl)lysine + NAD+ <=> Enzyme N6-(lipoyl)lysine + NADH + H+ (R07618, EC 1.8.1.4). Catalysed by dihydrolipoyl dehydrogenase: lpd.

[Phosphate acetyltransferase-acetate kinase pathway, acetyl-CoA => acetate (module M00579, complete in this genome)]
(1) Acetyl-CoA <=> Acetyl phosphate. Acetyl-CoA + Orthophosphate <=> CoA + Acetyl phosphate (R00230, EC 2.3.1.8). Catalysed by phosphate acetyltransferase: llg_21090; putative phosphotransacetylase: llg_38490.
(2) Acetyl phosphate <=> Acetate. ATP + Acetate <=> ADP + Acetyl phosphate (R00315, EC 2.7.2.1). Catalysed by acetate kinase: ackA (llg_38460).

[CAM (Crassulacean acid metabolism), dark (module M00168, complete in this genome)]
(1) Phosphoenolpyruvate + CO2 => Oxaloacetate. Orthophosphate + Oxaloacetate <=> H2O + Phosphoenolpyruvate + CO2 (R00345, EC 4.1.1.31). Catalysed by phosphoenolpyruvate carboxylase: ppc (llg_16930).
(2) Oxaloacetate <=> (S)-Malate. (S)-Malate + NAD+ <=> Oxaloacetate + NADH + H+ (R00342, EC 1.1.1.37). Catalysed by malate dehydrogenase: mdh (llg_00630).

[Further reactions]
- Pyruvate <=> Phosphoenolpyruvate. ATP + Pyruvate + Orthophosphate <=> AMP + Phosphoenolpyruvate + Diphosphate (R00206, EC 2.7.9.1). Catalysed by pyruvate, orthophosphate dikinase: ppd (llg_06340).
- Phosphoenolpyruvate => Pyruvate. ATP + Pyruvate <=> ADP + Phosphoenolpyruvate (R00200, EC 2.7.1.40). Catalysed by pyruvate kinase: pykF (llg_37060).
- Acetyl phosphate => Acetate. Acetyl phosphate + H2O <=> Acetate + Orthophosphate (R00317, EC 3.6.1.7). Catalysed by acylphosphatase: acyP (llg_07700).
- Acetate <=> Acetyl adenylate. ATP + Acetate <=> Diphosphate + Acetyl adenylate (R00316, EC 6.2.1.1). Catalysed by acetyl-CoA synthetase: acsA (llg_08860).
- Acetyl adenylate <=> Acetyl-CoA. Acetyl adenylate + CoA <=> AMP + Acetyl-CoA (R00236, EC 6.2.1.1). Catalysed by acetyl-CoA synthetase: acsA.
- Pyruvate => Oxaloacetate. ATP + Pyruvate + HCO3- <=> ADP + Orthophosphate + Oxaloacetate (R00344, EC 6.4.1.1). Catalysed by pyruvate carboxylase: pyc (llg_45460).
- Acetyl-CoA => Malonyl-CoA. ATP + Acetyl-CoA + HCO3- <=> ADP + Orthophosphate + Malonyl-CoA (R00742, EC 6.4.1.2). Catalysed by acetyl-CoA carboxylase, biotin carboxylase subunit: llg_07830; acetyl-CoA carboxylase carboxyl transferase subunit beta: accD (llg_09740); acetyl-CoA carboxylase biotin carboxyl carrier protein: llg_07840.
- Acetyl-CoA => alpha-Isopropylmalate. alpha-Isopropylmalate + CoA <=> Acetyl-CoA + 3-Methyl-2-oxobutanoic acid + H2O (R01213, EC 2.3.3.13). Catalysed by 2-isopropylmalate synthase: llg_05880, leuA (llg_07910).
- Phosphoenolpyruvate => Pyruvate. Nucleoside triphosphate + Pyruvate <=> NDP + Phosphoenolpyruvate (R02320, EC 2.7.1.40). Catalysed by pyruvate kinase: pykF.
- Oxaloacetate <=> Phosphoenolpyruvate. GTP + Oxaloacetate <=> GDP + Phosphoenolpyruvate + CO2 (R00431, EC 4.1.1.32). Catalysed by phosphoenolpyruvate carboxykinase (GTP): pckG (llg_11400).
- Oxaloacetate <=> Phosphoenolpyruvate. ITP + Oxaloacetate <=> IDP + Phosphoenolpyruvate + CO2 (R00726, EC 4.1.1.32). Catalysed by phosphoenolpyruvate carboxykinase (GTP): pckG.
- (S)-Malate <=> Fumarate. (S)-Malate <=> Fumarate + H2O (R01082, EC 4.2.1.2). Catalysed by fumarate hydratase, class I: fumA (llg_22150); fumarate hydratase, class II: fum (llg_01080).
- (S)-Malate <=> Oxaloacetate. (S)-Malate + FAD <=> Oxaloacetate + FADH2 (R01257, EC 1.1.5.4). Catalysed by malate dehydrogenase (quinone): mqo2_1 (llg_30080), mqo2_2 (llg_42120).
- (S)-Lactate <=> Pyruvate. (S)-Lactate + NAD+ <=> Pyruvate + NADH + H+ (R00703, EC 1.1.1.27). Catalysed by L-lactate dehydrogenase: ldh (llg_08120).
- Ethanol <=> Acetaldehyde. Ethanol + NADP+ <=> Acetaldehyde + NADPH + H+ (R00746, EC 1.1.1.2). Catalysed by alcohol dehydrogenase (NADP+): adhC1 (llg_38370).
- Acetaldehyde <=> Acetate. Acetaldehyde + NADP+ + H2O <=> Acetate + NADPH + H+ (R00711, EC 1.2.1.-). Catalysed by aldehyde dehydrogenase: llg_11660.
- (R)-S-Lactoylglutathione => (R)-Lactate. (R)-S-Lactoylglutathione + H2O <=> Glutathione + (R)-Lactate (R01736, EC 3.1.2.6). Catalysed by hydroxyacylglutathione hydrolase: llg_02390, llg_40270.
- (R)-S-Lactoylglutathione <=> Methylglyoxal. (R)-S-Lactoylglutathione <=> Glutathione + Methylglyoxal (R02530, EC 4.4.1.5). Catalysed by lactoylglutathione lyase: llg_04660.

[Other genes on the map]
- accA (llg_03920): acetyl-coenzyme

[Modules complete in this genome]
- Phosphate acetyltransferase-acetate kinase pathway, acetyl-CoA => acetate (M00579)
- CAM (Crassulacean acid metabolism), dark (M00168)
- Pyruvate oxidation, pyruvate => acetyl-CoA (M00307)
